Clusters of the STRING functional association network
Organism: Parafannyhessea umbonata
Each line gives the genes, then the name.

SDR67423.1, SDR68000.1, SDR88172.1, SDR99353.1, SDS04859.1 -> Mixed, incl. TPR repeat, and SGNH hydrolase-type esterase domain
SDR65018.1, SDR65103.1, SDR67517.1, SDR75730.1, tatC, SDR88118.1, tatA, tatA-2 -> TAT protein transport complex, and L,D-transpeptidase catalytic domain
SDR66135.1, SDR66448.1, SDR66798.1, SDR81848.1, SDR81875.1, SDR98278.1, SDR98293.1, SDR98346.1 -> Mixed, incl. PRC-barrel domain, and Cation/H+ exchanger
murI, SDR66234.1, SDR66845.1, SDR66862.1, SDR67706.1, SDR67909.1, mraZ, rsmH, SDR68308.1, SDR68326.1, murF, mraY, murD, SDR68392.1, murG, murC, murB, SDR68439.1, ftsZ, SDR68462.1, SDR68484.1, sepF, SDR68522.1, SDR68536.1, SDR74534.1, SDR74557.1, SDR74580.1, SDR74598.1, SDR74609.1, SDR74629.1, SDR74640.1, SDR74652.1, SDR74674.1, SDR74693.1, SDR74710.1, SDR74747.1, SDR76906.1, murB-2, ddl, SDS00390.1, SDS02473.1, SDS02895.1, murA, ftsE, SDS05015.1, SDS05088.1, SDS05510.1 -> Mixed, incl. Cell division, and Penicillin binding
murI, SDR66234.1, SDR67909.1, mraZ, rsmH, SDR68308.1, SDR68326.1, murF, mraY, murD, SDR68392.1, murG, murC, murB, SDR68439.1, ftsZ, SDR68462.1, SDR68484.1, sepF, SDR68522.1, SDR68536.1, SDR74534.1, SDR74557.1, SDR74580.1, SDR74598.1, SDR74609.1, SDR74629.1, SDR74640.1, SDR74652.1, SDR74674.1, SDR74693.1, SDR74710.1, SDR74747.1, SDR76906.1, murB-2, ddl, SDS00390.1, SDS02473.1, SDS02895.1, murA, SDS05510.1 -> Mixed, incl. Cell division, and Penicillin binding
SDR66234.1, SDR67909.1, mraZ, rsmH, SDR68308.1, SDR68326.1, murF, mraY, murD, SDR68392.1, murG, murC, murB, SDR68439.1, ftsZ, SDR68462.1, SDR68484.1, sepF, SDR68522.1, SDR68536.1, SDR76906.1, murB-2, ddl, SDS00390.1, SDS02473.1, SDS02895.1, murA, SDS05510.1 -> Cell division, and Alanine racemase, N-terminal
SDR67909.1, mraZ, rsmH, SDR68308.1, SDR68326.1, murF, mraY, murD, SDR68392.1, murG, murC, murB, SDR68439.1, SDR76906.1, murB-2, ddl, SDS00390.1, SDS02473.1, SDS02895.1, murA, SDS05510.1 -> Peptidoglycan synthesis, and Cell division site
SDR68326.1, murF, mraY, murD, SDR68392.1, murG, murC, murB, murB-2, SDS02895.1, murA -> Peptidoglycan synthesis
murF, mraY, murD, murG, murC, SDS02895.1 -> Mur ligase, C-terminal, and Glycosylation
mraZ, rsmH, SDR68308.1, SDR68439.1, SDS00390.1, SDS02473.1 -> Cell division site, and rRNA (cytosine) methyltransferase activity
ftsZ, SDR68462.1, SDR68484.1, sepF, SDR68522.1 -> Septation, and Regulation of pH
SDR74534.1, SDR74557.1, SDR74580.1, SDR74598.1, SDR74609.1, SDR74629.1, SDR74640.1, SDR74652.1, SDR74674.1, SDR74693.1 -> Mixed, incl. Regulation of cell shape, and Tetratricopeptide repeat
SDR74598.1, SDR74609.1, SDR74629.1, SDR74640.1, SDR74652.1 -> Mixed, incl. Cell morphogenesis, and Penicillin-binding Protein dimerisation domain
SDR66845.1, SDR66862.1, SDR67706.1, ftsE, SDS05015.1 -> Papain-like cysteine peptidase superfamily, and Trp repressor/replication initiator
SDR66501.1, SDR66512.1, SDR66521.1, SDR66524.1, SDR66532.1, SDR66537.1, SDR66546.1, SDR66554.1, SDR66564.1, SDR66574.1, SDR66588.1, SDR66611.1, SDR66629.1, SDR67147.1, SDR67156.1, SDR69728.1, SDR71909.1, SDR72935.1, SDR94123.1 -> Mixed, incl. Clostridial hydrophobic, with a conserved W residue, domain., and Acyltransferase family
SDR66501.1, SDR66512.1, SDR66521.1, SDR66524.1, SDR66532.1, SDR66537.1, SDR69728.1, SDR71909.1, SDR72935.1, SDR94123.1 -> Mixed, incl. Clostridial hydrophobic, with a conserved W residue, domain., and Serine-type exopeptidase activity
SDR66501.1, SDR69728.1, SDR71909.1, SDR72935.1, SDR94123.1 -> Mixed, incl. Serine-type exopeptidase activity, and Mannosyl-glycoprotein endo-beta-N-acetylglucosaminidase
SDR66512.1, SDR66521.1, SDR66524.1, SDR66532.1, SDR66537.1 -> Clostridial hydrophobic, with a conserved W residue, domain., and Acyltransferase family
SDR66546.1, SDR66554.1, SDR66564.1, SDR66574.1, SDR66588.1, SDR66611.1 -> Mixed, incl. Glutaminase activity, and Acyltransferase 3 domain
SDR64861.1, SDR64863.1, SDR64864.1, SDR64964.1, eno, SDR65755.1, SDR65761.1, SDR65767.1, rbsK, SDR65986.1, SDR66216.1, rbsK-2, SDR66715.1, SDR67454.1, SDR73387.1, gpmA, tpiA, pgk, SDR80697.1, gpmA-2, pfp, SDR85390.1, deoC, SDR89614.1, SDR90783.1, SDR90879.1, SDR93826.1, SDR93854.1, SDR94396.1, SDR97996.1, SDR98023.1, SDR98219.1, pgi, deoC-2, SDS01820.1, SDS02581.1, SDS02632.1 -> Pentose phosphate pathway, and Glycolysis
SDR64861.1, SDR64863.1, SDR64864.1, eno, SDR65755.1, SDR65761.1, SDR65767.1, rbsK, SDR65986.1, SDR66216.1, rbsK-2, SDR66715.1, SDR73387.1, gpmA, tpiA, pgk, SDR80697.1, gpmA-2, deoC, SDR89614.1, SDR90783.1, SDR90879.1, SDR93854.1, SDR94396.1, SDR97996.1, SDR98023.1, SDR98219.1, pgi, deoC-2, SDS02581.1, SDS02632.1 -> Pentose phosphate pathway, and Glycolysis
SDR64861.1, SDR64863.1, SDR64864.1, SDR65755.1, SDR65761.1, SDR65767.1, rbsK, SDR66216.1, rbsK-2, SDR73387.1, deoC, SDR94396.1, SDR97996.1, SDR98023.1, deoC-2, SDS02581.1, SDS02632.1 -> Pentose phosphate pathway
SDR64861.1, SDR64863.1, SDR64864.1, SDR73387.1, SDR97996.1, SDR98023.1, SDS02581.1, SDS02632.1 -> Thiamin diphosphate-binding fold, and NADPH regeneration
rbsK, SDR66216.1, rbsK-2, deoC, SDR94396.1, deoC-2 -> Ribokinase, and DeoC/FbaB/LacD aldolase
eno, SDR65986.1, SDR66715.1, gpmA, tpiA, pgk, SDR80697.1, gpmA-2, SDR89614.1, SDR90783.1, SDR90879.1, SDR93854.1, pgi -> Glycolytic process, and Aldehyde-lyase activity
eno, SDR65986.1, SDR66715.1, tpiA, pgk, SDR80697.1, pgi -> Glycolytic process
SDR64964.1, SDR67454.1, pfp, SDR85390.1, SDS01820.1 -> Phosphofructokinase, and mannose-6-phosphate isomerase activity
SDR64965.1, SDR64966.1, SDR64968.1, nagB, SDR65610.1, SDR65926.1, SDR67428.1, SDR67614.1, SDR68639.1, SDR76147.1, SDR77205.1, SDR93405.1, SDR93470.1, glmU, SDS00792.1, SDS02803.1, SDS03139.1, SDS03187.1, SDS03322.1, glmM, glmS -> Starch and sucrose metabolism, and Amino sugar metabolic process
SDR64965.1, SDR64968.1, SDR65610.1, SDR65926.1, SDR67428.1, SDR68639.1, SDR76147.1, SDR77205.1, SDR93405.1, SDR93470.1, SDS03139.1, SDS03187.1, SDS03322.1 -> Mixed, incl. Phosphoenolpyruvate-dependent sugar phosphotransferase system, EIIA 1, and Alpha-amylase domain
SDR64965.1, SDR64968.1, SDR65610.1, SDR65926.1, SDS03139.1, SDS03187.1 -> Mixed, incl. Duplicated hybrid motif, and ROK family
rpmB, rpmF, rpsT, rpmG, rpmE -> L28p-like, and Zinc-binding ribosomal protein
nagB, glmU, SDS00792.1, glmM, glmS -> Amino sugar metabolic process, and GlmS/AgaS, SIS domain 1
SDR64853.1, SDR65929.1, SDR67576.1, SDR67583.1, SDR67595.1, SDR67601.1, SDR68143.1, SDR68164.1, SDR68186.1, SDR68193.1, SDR76156.1, SDR81329.1, SDR81358.1, SDR84705.1, SDR85899.1, SDR85948.1, SDR85975.1, SDR86011.1, SDR86887.1, SDR86935.1, SDR86967.1, SDR86989.1, SDR87044.1, SDR87128.1, SDR87316.1, SDR87347.1, SDR87358.1, SDR90939.1, SDR92175.1, SDR92203.1, SDR92222.1, SDR92249.1, SDR92277.1, SDR98180.1, SDR98247.1 -> Phosphotransferase system (PTS), and DeoR-type HTH domain
SDR67576.1, SDR67583.1, SDR67595.1, SDR67601.1, SDR68143.1, SDR68164.1, SDR68186.1, SDR68193.1, SDR81329.1, SDR81358.1, SDR84705.1, SDR85899.1, SDR85948.1, SDR85975.1, SDR86011.1, SDR86887.1, SDR86935.1, SDR86967.1, SDR86989.1, SDR87044.1, SDR87128.1, SDR92175.1, SDR92203.1, SDR92222.1, SDR92249.1, SDR92277.1 -> Import into cell, and SIS domain
SDR67576.1, SDR67583.1, SDR67595.1, SDR67601.1, SDR68143.1, SDR68164.1, SDR68186.1, SDR68193.1, SDR84705.1, SDR85899.1, SDR85948.1, SDR85975.1, SDR86011.1, SDR86887.1, SDR86935.1, SDR86967.1, SDR86989.1, SDR92203.1, SDR92222.1, SDR92249.1 -> Import into cell
SDR67576.1, SDR67583.1, SDR67595.1, SDR67601.1, SDR68143.1, SDR68164.1, SDR68186.1, SDR84705.1, SDR86887.1, SDR86935.1, SDR86967.1, SDR86989.1, SDR92203.1, SDR92222.1, SDR92249.1 -> Import into cell
SDR67576.1, SDR67583.1, SDR67595.1, SDR67601.1, SDR86887.1, SDR86935.1, SDR86967.1, SDR86989.1 -> Import into cell
SDR68143.1, SDR68164.1, SDR68186.1, SDR84705.1, SDR92203.1, SDR92222.1, SDR92249.1 -> Mixed, incl. PTS system fructose IIA component, and PTS system sorbose-specific iic component
SDR81329.1, SDR81358.1, SDR87044.1, SDR87128.1, SDR92277.1 -> SIS domain, and Xylose isomerase-like superfamily
SDR65929.1, SDR76156.1, SDR87316.1, SDR87347.1, SDR87358.1 -> Fructose 1-phosphate kinase, and Phosphotransferase system, IIA component fructose subfamily
